Pyridoxal 5'-phosphate biosynthesis in Pseudobacillus wudalianchiensis

Class: Cofactor biosynthesis. Proteins placed by automatic annotation (unreviewed entries).

Member: pyridoxal 5'-phosphate synthase (glutamine hydrolyzing) (EC 4.3.3.6). Genes: pdxS (A8F95_21330, A0A1B9B013)
  aldehydo-D-ribose 5-phosphate + D-glyceraldehyde 3-phosphate + L-glutamine = pyridoxal 5'-phosphate + L-glutamate + phosphate + 3 H2O + H(+) [RHEA:31507]
Member: pyridoxal 5'-phosphate synthase (glutamine hydrolyzing) (EC 4.3.3.6); glutaminase (EC 3.5.1.2). Genes: pdxT (A8F95_21325, A0A1B9AZI5)
  aldehydo-D-ribose 5-phosphate + D-glyceraldehyde 3-phosphate + L-glutamine = pyridoxal 5'-phosphate + L-glutamate + phosphate + 3 H2O + H(+) [RHEA:31507]
  L-glutamine + H2O = L-glutamate + NH4(+) [RHEA:15889]
